Heme O biosynthesis in Pseudomonas bharatica CSV86

Class: Porphyrin-containing compound metabolism. Proteins placed by automatic annotation (unreviewed entries).

Sub-pathway: heme O from protoheme
Step 1 of 1: heme o synthase (EC 2.5.1.141). Genes: cyoE (CSV86_020795, L1LV49), cyoE (CSV86_026045, L1LXP7)
  heme b + (2E,6E)-farnesyl diphosphate + H2O = Fe(II)-heme o + diphosphate [RHEA:28070]
